AGORA2 Micrococcus luteus ERR2221282: Reactions with no subsystem
Organism: Micrococcus luteus ERR2221282
1 reaction.

reaction | equation | compartment | EC | gene rule | PMID
bio1 | 0.0030965 10-Formyltetrahydrofolate + 0.0030965 2-Demethylmenaquinone 8 + 0.0030965 5-Methyltetrahydrofolate + 0.0030965 acyl carrier protein + 0.025011 Peptidoglycan polymer (n subunits) + 0.0030965 Adenosylcobalamin + 0.42793 L-alanine + 0.0030965 S-Adenosyl-L-methionine + 0.2467 L-arginine + 0.20083 L-asparagine + 0.20083 L-aspartate + 40.1102 ATP + 0.0030965 calcium(2+) + 0.0030965 Chloride + 0.010648 cardiolipin (tetraoctadecanoyl, n-C18:0) + 0.010648 cardiolipin (14-methyl-hexadecanoyl, anteiso-C17) + 0.010648 cardiolipin (15-methyl-hexadecanoyl, iso-C17) + 0.0030965 Coenzyme A + 0.0030965 Co2+ + 0.084104 CTP + 0.0030965 Cu2+ + 0.076147 L-cysteine + 0.0086408 dATP + 0.023393 dCTP + 0.023393 dGTP + DNA replication + 0.0086408 dTTP + 0.0030965 Flavin adenine dinucleotide oxidized + 0.0030965 Fe2+ + 0.0030965 Fe3+ + 0.21909 L-glutamine + 0.21909 L-glutamate + 0.50987 Glycine + 0.001806 glycerol teichoic acid (n=45), linked, unsubstituted + 0.001806 glycerol teichoic acid (n=45), linked, D-ala substituted + 0.001806 glycerol teichoic acid (n=45), linked, glucose substituted + 0.0030965 Reduced glutathione + 0.13541 GTP + 35.5403 Water + 0.079264 L-histidine + 0.2418 L-isoleucine + 0.0030965 potassium + 0.37539 L-leucine + 0.28544 L-lysine + 0.1278 L-methionine + 0.0030965 magnesium + 0.0030965 Mn2+ + 0.0030965 Menaquinone 8 + 0.0030965 Nicotinamide adenine dinucleotide + 0.0030965 Nicotinamide adenine dinucleotide phosphate + 0.010648 phosphatidylethanolamine (dioctadecanoyl, n-C18:0) + 0.010648 Phosphatidylethanolamine (14-methyl-hexadecanoyl, anteiso-C17) + 0.010648 Phosphatidylethanolamine (15-methyl-hexadecanoyl, iso-C17) + 0.010648 Phosphatidylglycerol (dioctadecanoyl, n-C18:0) + 0.010648 Phosphatidylglycerol (14-methyl-hexadecanoyl, anteiso-C17) + 0.010648 Phosphatidylglycerol (15-methyl-hexadecanoyl, iso-C17) + 0.15452 L-phenylalanine + 0.0030965 Protoheme + 0.18435 L-proline + Protein biosynthesis + 0.0030965 Putrescine + 0.0030965 Pyridoxal 5-phosphate + 0.0030965 Ubiquinone-8 + 0.0030965 Riboflavin + RNA transcription + 0.17946 L-serine + 0.0030965 Siroheme + 0.0030965 sulfate + 0.0030965 Spermidine + 0.001885 minor teichoic acid (acetylgalactosamine glucose phosphate, n=30) + 0.0030965 5,6,7,8-Tetrahydrofolate + 0.0030965 Thiamine diphosphate + 0.21107 L-threonine + 0.047202 L-tryptophan + 0.12068 L-tyrosine + 0.025011 Undecaprenyl diphosphate + 0.090832 UTP + 0.35223 L-valine + 0.0030965 Zinc → 0.025011 Peptidoglycan polymer (n-1 subunits) + 40 ADP + 0.0030965 apoprotein + Produced biomass + 0.0030965 Cobinamide + 0.0030965 5,6-Dimethylbenzimidazole + 40 proton + 39.9969 hydrogenphosphate + 0.48459 Diphosphate | cytoplasm | - | - | -